UDP-alpha-D-glucuronate biosynthesis in Metarhizium guizhouense ARSEF 977

Class: Nucleotide-sugar biosynthesis. Proteins placed by automatic annotation (unreviewed entries).

Sub-pathway: UDP-alpha-D-glucuronate from UDP-alpha-D-glucose
Step 1 of 1: UDP-glucose 6-dehydrogenase (EC 1.1.1.22). Genes: MGU_05729 (A0A0B4I3T3)
  UDP-alpha-D-glucose + 2 NAD(+) + H2O = UDP-alpha-D-glucuronate + 2 NADH + 3 H(+) [RHEA:23596]
